# Limonene and pinene degradation - Mycolicibacterium flavescens
KEGG pathway mflv00903
Organism: Mycolicibacterium flavescens (Prokaryotes > Bacteria > Actinomycetota > Mycolicibacterium)
Genes are placed on KEGG's reference pathway by orthology. The organism may not use every step.
Class: Metabolism > Metabolism of terpenoids and polyketides

## Reactions
Perillyl aldehyde => Perillic acid. Perillyl aldehyde + H2O + NAD+ <=> Perillic acid + NADH + H+ (R06366, EC 1.2.1.3). Catalysed by aldehyde dehydrogenase (NAD+): xylC (NCTC10271_04314), calB (NCTC10271_00062), aldA_1 (NCTC10271_04805), NCTC10271_04834, NCTC10271_04887, NCTC10271_00609, NCTC10271_00823, NCTC10271_01580, NCTC10271_01816, NCTC10271_02603, NCTC10271_03279, NCTC10271_03329, NCTC10271_03557, NCTC10271_03581.
(+)-trans-Carveol => (+)-(S)-Carvone. (+)-trans-Carveol + NAD+ <=> (+)-(S)-Carvone + NADH + H+ (R06117, EC 1.1.1.275). Catalysed by (+)-trans-carveol dehydrogenase: NCTC10271_02617.
(R)-Limonene => Limonene-1,2-epoxide. (R)-Limonene + NADH + Oxygen + H+ <=> Limonene-1,2-epoxide + NAD+ + H2O (R06398, EC 1.14.13.107). Catalysed by limonene 1,2-monooxygenase: limB_1 (NCTC10271_00068).
Limonene-1,2-epoxide => Limonene-1,2-diol. Limonene-1,2-epoxide + H2O <=> Limonene-1,2-diol (R05784, EC 3.3.2.8). Catalysed by limonene-1,2-epoxide hydrolase: NCTC10271_03159.
(S)-Limonene => (4S)-Limonene-1,2-epoxide. (S)-Limonene + NADH + H+ + Oxygen <=> (4S)-Limonene-1,2-epoxide + NAD+ + H2O (R09385, EC 1.14.13.107). Catalysed by limonene 1,2-monooxygenase: limB_1.
(4S)-Limonene-1,2-epoxide => (1R,2R,4S)-Limonene-1,2-diol. (4S)-Limonene-1,2-epoxide + H2O <=> (1R,2R,4S)-Limonene-1,2-diol (R09387, EC 3.3.2.8). Catalysed by limonene-1,2-epoxide hydrolase: NCTC10271_03159.
(S)-Limonene => (4S)-Limonene-1,2-epoxide. (S)-Limonene + NADPH + Oxygen + H+ <=> (4S)-Limonene-1,2-epoxide + NADP+ + H2O (R09389, EC 1.14.13.107). Catalysed by limonene 1,2-monooxygenase: limB_1.
(R)-Limonene => Limonene-1,2-epoxide. (R)-Limonene + NADPH + Oxygen + H+ <=> Limonene-1,2-epoxide + NADP+ + H2O (R09393, EC 1.14.13.107). Catalysed by limonene 1,2-monooxygenase: limB_1.
